Arginine and proline metabolism - Prevotella fusca
KEGG pathway pfus00330
Organism: Prevotella fusca (Prokaryotes > Bacteria > Bacteroidota > Prevotella)
Derived from the reference map by orthology, which does not show that the pathway is active here.
Class: Metabolism > Amino acid metabolism

[Reactions]
- L-Arginine => Agmatine. L-Arginine <=> Agmatine + CO2 (R00566, EC 4.1.1.19). Catalysed by arginine decarboxylase: ADJ77_05945.
- N-Carbamoylputrescine => Putrescine. N-Carbamoylputrescine + H2O <=> Putrescine + CO2 + Ammonia (R01152, EC 3.5.1.53). Catalysed by N-carbamoylputrescine amidase: ADJ77_01565.
- Putrescine => N-Acetylputrescine. Acetyl-CoA + Putrescine <=> CoA + N-Acetylputrescine (R01154, EC 2.3.1.57). Catalysed by diamine N-acetyltransferase: ADJ77_11295.
- Carboxyspermidine => Spermidine. Carboxyspermidine <=> Spermidine + CO2 (R09081, EC 4.1.1.96). Catalysed by carboxynorspermidine decarboxylase: ADJ77_09635.
- Creatinine <=> Creatine. Creatinine + H2O <=> Creatine (R01884, EC 3.5.2.10). Catalysed by creatinine amidohydrolase: ADJ77_09645.
- L-erythro-4-Hydroxyglutamate => (4R)-4-Hydroxy-2-oxoglutarate. L-erythro-4-Hydroxyglutamate + 2-Oxoglutarate <=> (4R)-4-Hydroxy-2-oxoglutarate + L-Glutamate (R05052, EC 2.6.1.1). Catalysed by aspartate aminotransferase: ADJ77_04310, ADJ77_09185.
- Carboxynorspermidine => Norspermidine. Carboxynorspermidine <=> Norspermidine + CO2 (R09082, EC 4.1.1.96). Catalysed by carboxynorspermidine decarboxylase: ADJ77_09635.
